One subsystem of EMBL GEMs Oblitimonas alkaliphila B4199, a genome-scale metabolic model of Oblitimonas alkaliphila B4199: 5 reactions and 3 genes.
The model file names no subsystems; reactions are grouped by the subsystem or pathway that their identifiers have in BiGG, VMH, KEGG or MetaCyc, so a group may be only a fragment of its pathway.

1. Acyl Carrier Protein Synthase, EC 3.6.1.-
   Coenzyme A + H2O → 2 H+ + Pantetheine 4'-phosphate + Adenosine 3',5'-bisphosphate  (cytosol)
   Genes: AKN87_RS02050

2. Hydroxymethylpyrimidine kinase (CTP)
   4-Amino-5-hydroxymethyl-2-methylpyrimidine + CTP → 4-Amino-2-methyl-5-phosphomethylpyrimidine + CDP + H+  (cytosol)
   Genes: thiE

3. Hydroxymethylpyrimidine kinase (UTP)
   4-Amino-5-hydroxymethyl-2-methylpyrimidine + UTP → 4-Amino-2-methyl-5-phosphomethylpyrimidine + H+ + UDP  (cytosol)
   Genes: thiE

4. Hydroxymethylpyrimidine kinase (GTP)
   4-Amino-5-hydroxymethyl-2-methylpyrimidine + GTP → 4-Amino-2-methyl-5-phosphomethylpyrimidine + GDP + H+  (cytosol)
   Genes: thiE

5. Phosphopantothenate-cysteine ligase, EC 6.3.2.5
   D-4'-Phosphopantothenate + CTP + L-Cysteine → N-((R)-4-Phosphopantothenoyl)-L-cysteine + CDP + H+ + Phosphate  (cytosol)
   Genes: coaBC

Genes: AKN87_RS02050, thiE, coaBC

Subsystem: Vitamins and Cofactor Biosynthesis